Isopentenyl diphosphate biosynthesis via DXP pathway in Nitrosospira briensis

Class: Isoprenoid biosynthesis. Proteins placed by automatic annotation (unreviewed entries).

Sub-pathway: isopentenyl diphosphate from 1-deoxy-D-xylulose 5-phosphate
Step 1 of 6: 1-deoxy-D-xylulose-5-phosphate reductoisomerase (EC 1.1.1.267). Genes: dxr (SAMN05216386_1214, A0A1I5A595)
  2-C-methyl-D-erythritol 4-phosphate + NADP(+) = 1-deoxy-D-xylulose 5-phosphate + NADPH + H(+) [RHEA:13717]
Step 2 of 6: 2-C-methyl-D-erythritol 4-phosphate cytidylyltransferase (EC 2.7.7.60). Genes: ispD (SAMN05216386_2404, A0A1I5DU46)
  2-C-methyl-D-erythritol 4-phosphate + CTP + H(+) = 4-CDP-2-C-methyl-D-erythritol + diphosphate [RHEA:13429]
Step 3 of 6: 4-(cytidine 5'-diphospho)-2-C-methyl-D-erythritol kinase (EC 2.7.1.148). Genes: ispE (SAMN05216386_1288, A0A1I5AAG2)
  4-CDP-2-C-methyl-D-erythritol + ATP = 4-CDP-2-C-methyl-D-erythritol 2-phosphate + ADP + H(+) [RHEA:18437]
Step 4 of 6: 2-C-methyl-D-erythritol 2,4-cyclodiphosphate synthase (EC 4.6.1.12). Genes: ispF (SAMN05216386_2403, A0A1I5DU17)
  4-CDP-2-C-methyl-D-erythritol 2-phosphate = 2-C-methyl-D-erythritol 2,4-cyclic diphosphate + CMP [RHEA:23864]
Step 5 of 6: (E)-4-hydroxy-3-methylbut-2-enyl-diphosphate synthase (flavodoxin) (EC 1.17.7.3). Genes: ispG (SAMN05216386_2842, A0A1I5F1T9)
  (2E)-4-hydroxy-3-methylbut-2-enyl diphosphate + oxidized [flavodoxin] + H2O + 2 H(+) = 2-C-methyl-D-erythritol 2,4-cyclic diphosphate + reduced [flavodoxin] [RHEA:43604]
Step 6 of 6: 4-hydroxy-3-methylbut-2-enyl diphosphate reductase (EC 1.17.7.4). Genes: ispH (SAMN05216386_2592, A0A1I5EBF3)
  dimethylallyl diphosphate + 2 oxidized [2Fe-2S]-[ferredoxin] + H2O = (2E)-4-hydroxy-3-methylbut-2-enyl diphosphate + 2 reduced [2Fe-2S]-[ferredoxin] + 2 H(+) [RHEA:24825]
  isopentenyl diphosphate + 2 oxidized [2Fe-2S]-[ferredoxin] + H2O = (2E)-4-hydroxy-3-methylbut-2-enyl diphosphate + 2 reduced [2Fe-2S]-[ferredoxin] + 2 H(+) [RHEA:24488]
